L-threonine biosynthesis in Thioalkalivibrio denitrificans

Class: Amino-acid biosynthesis. Proteins placed by automatic annotation (unreviewed entries).

Sub-pathway: L-threonine from L-aspartate
Step 1 of 5: aspartate kinase (EC 2.7.2.4). Genes: B1C78_02055 (A0A1V3NSW4)
  L-aspartate + ATP = 4-phospho-L-aspartate + ADP [RHEA:23776]
Step 2 of 5: aspartate-semialdehyde dehydrogenase (EC 1.2.1.11). Genes: asd (B1C78_03740, A0A1V3NPS7)
  L-aspartate 4-semialdehyde + phosphate + NADP(+) = 4-phospho-L-aspartate + NADPH + H(+) [RHEA:24284]
Step 3 of 5: homoserine dehydrogenase (EC 1.1.1.3). Genes: B1C78_08655 (A0A1V3NI84)
  L-homoserine + NAD(+) = L-aspartate 4-semialdehyde + NADH + H(+) [RHEA:15757]
Step 4 of 5: homoserine kinase (EC 2.7.1.39). Genes: thrB (B1C78_16980, A0A1V3N7K7)
  L-homoserine + ATP = O-phospho-L-homoserine + ADP + H(+) [RHEA:13985]
Step 5 of 5: threonine synthase (EC 4.2.3.1). Genes: B1C78_08660 (A0A1V3NHZ6)
  O-phospho-L-homoserine + H2O = L-threonine + phosphate [RHEA:10840]
